Carbohydrate-active enzymes of one genome, by CAZy family (locus or protein name [GenBank protein]).
Glycoside Hydrolases (GH) in 17 proteins; GlycosylTransferases (GT) in 30 proteins; Carbohydrate Esterases (CE) in 2 proteins; Auxiliary Activitys (AA) in 1 proteins; Carbohydrate-Binding Modules (CBM) in 5 proteins

GH3
  H0913_11080 (NagZ) [QLR03499.1]
GH13
  H0913_16465 [QLR04471.1]
GH23
  H0913_03765 (SltY) [QLR05498.1]
  H0913_04910 (MltC) [QLR05711.1]
  H0913_08120 [QLR06288.1]
  H0913_12415 (MltF) [QLR03744.1]
GH23+CBM50+CBM50
  H0913_04310 (MltD) [QLR05599.1]
GH24
  H0913_06485 [QLR05990.1]
GH32
  H0913_16200 [QLR04422.1]
GH73
  H0913_07565 (FlgJ) [QLR06189.1]
GH102
  H0913_14915 (MltA) [QLR04181.1]
GH103
  H0913_09230 [QLR06483.1]
GHnc
  H0913_03610 [QLR05470.1]
  H0913_02295 [QLR05248.1]
  H0913_11120 (MltG) [QLR03506.1]
GT2
  H0913_18310 [QLR04782.1]
  H0913_18305 [QLR04781.1]
  H0913_18345 [QLR04788.1]
  H0913_03010 [QLR05371.1]
  H0913_08220 (ArnC) [QLR06304.1]
GT4
  H0913_18460 [QLR04811.1]
  H0913_18320 [QLR06710.1]
  H0913_18325 [QLR04784.1]
GT5
  H0913_16485 (GlgA) [QLR04475.1]
GT8
  H0913_18450 [QLR04809.1]
GT9
  H0913_18415 (RfaF) [QLR04802.1]
  H0913_18465 (RfaQ) [QLR04812.1]
  H0913_18420 (RfaC) [QLR04803.1]
GT19
  H0913_14755 (LpxB) [QLR04150.1]
GT26
  H0913_17570 (RffM) [QLR04657.1]
GT28
  H0913_13355 (MurG) [QLR03894.1]
GT30
  H0913_18430 (WaaA) [QLR04805.1]
GT35
  H0913_16490 (GlgP) [QLR04476.1]
GT51
  H0913_12260 (PbpC) [QLR03714.1]
  H0913_15515 (MtgA) [QLR04290.1]
  H0913_14160 (MrcB) [QLR04047.1]
  H0913_00600 (MrcA) [QLR04944.1]
GT56
  H0913_17580 [QLR04659.1]
GT83
  H0913_02355 (ArnT) [QLR05257.1]
  H0913_08235 (ArnT) [QLR06307.1]
GT119
  H0913_05405 (MrdB) [QLR05795.1]
  H0913_13360 (FtsW) [QLR03895.1]
GT120
  H0913_17575 (WzyE) [QLR04658.1]
GT121
  H0913_18445 [QLR04808.1]
GT122
  H0913_18315 [QLR04783.1]
CE9
  H0913_05575 (NagA) [QLR05820.1]
CE11
  H0913_13325 (LpxC) [QLR03888.1]
AA10
  H0913_09895 [QLR03285.1]
CBM48+GH13
  H0913_16470 (GlgB) [QLR04472.1]
  H0913_16475 (GlgX) [QLR04473.1]
CBM50
  H0913_13865 (NlpD) [QLR03989.1]
  H0913_09085 (MepM) [QLR06596.1]

Name of this entry: Providencia rettgeri ZG2016M39-3.